3-deoxy-D-manno-octulosonate biosynthesis in Vibrio celticus

Class: Carbohydrate biosynthesis. Proteins placed by automatic annotation (unreviewed entries).

Sub-pathway: 3-deoxy-D-manno-octulosonate from D-ribulose 5-phosphate
Step 2 of 3: 3-deoxy-8-phosphooctulonate synthase (EC 2.5.1.55). Genes: kdsA (VCE7224_00789, A0A1C3JA63)
  D-arabinose 5-phosphate + phosphoenolpyruvate + H2O = 3-deoxy-alpha-D-manno-2-octulosonate-8-phosphate + phosphate [RHEA:14053]
